Pathway: Basal cell carcinoma - Bos javanicus (banteng)
KEGG pathway bjv05217
Organism: Bos javanicus (banteng) (Eukaryotes > Animals > Mammals > Artiodactyla)
Genes are placed on KEGG's reference pathway by orthology. The organism may not use every step.
Only part of this genome's gene assignments is listed here.
Class: Human Diseases > Cancer: specific types

## Interactions and regulation (reference wiring, genes placed by orthology)
  Key: -> activation, -| inhibition, => induced expression, =| repressed expression, --- binding, -+- dissociation, ..> indirect effect, -/- lost interaction, ... state change.
  SHH -| PTCH1
  TP53 -/- GADD45A/GADD45B/GADD45G; BAX; BAK1; POLK
  SMO -> SUFU
  SUFU -/- GLI1/GLI2/GLI3
  GLI1/GLI2/GLI3 => BMP2/BMP4; HHIP; GLI1; PTCH1/PTCH2; WNT2B group (WNT2B, WNT2, WNT4, WNT5A, WNT5B, WNT6, WNT10A, WNT10B, WNT11, WNT16, WNT1)
  WNT2B group -> FZD2 group (FZD2, FZD3, FZD4, FZD5, FZD8, FZD6, FZD7, FZD1, FZD10, FZD9)
  FZD2 group -> DVL1/DVL2/DVL3
  DVL1/DVL2/DVL3 -| GSK3B
  GSK3B -| CTNNB1
  CTNNB1 -> TCF7
  KIF7 --- SUFU

## Genes
  WNT2B (133244096): wingless-type MMTV integration site family, member 2 [K00182]
  WNT2 (133246085): wingless-type MMTV integration site family, member 2 [K00182]
  WNT4 (133233807): wingless-type MMTV integration site family, member 4 [K00408]
  WNT5A (133235297): wingless-type MMTV integration site family, member 5 [K00444]
  WNT5B (133248330): wingless-type MMTV integration site family, member 5 [K00444]
  WNT6 (133229041): wingless-type MMTV integration site family, member 6 [K00445]
  WNT10A (133229034): wingless-type MMTV integration site family, member 10 [K01357]
  WNT10B (133247447): wingless-type MMTV integration site family, member 10 [K01357]
  WNT11 (133226876): wingless-type MMTV integration site family, member 11 [K01384]
  WNT16 (133246348): wingless-type MMTV integration site family, member 16 [K01558]
  APC2 (133251203): adenomatosis polyposis coli protein [K02085]
  APC (133255512): adenomatosis polyposis coli protein [K02085]
  CTNNB1 (133235098): catenin beta 1 [K02105]
  AXIN1 (133238017): axin 1 [K02157]
  BAX (133230911): apoptosis regulator BAX [K02159]
  FZD2 (133232550): frizzled 2 [K02235]
  FZD3 (133252443): frizzled 3 [K02329]
  DVL1 (133227937): segment polarity protein dishevelled [K02353]
  DVL2 (133232041): segment polarity protein dishevelled [K02353]
  DVL3 (133246167): segment polarity protein dishevelled [K02353]
  FZD4 (133241028): frizzled 4 [K02354]
  FZD5 (133227871): frizzled 5/8 [K02375]
  FZD8 (133259069): frizzled 5/8 [K02375]
  FZD6 (133260647): frizzled 6 [K02376]
  FZD7 (133227272): frizzled 1/7 [K02432]
  FZD1 (133245807): frizzled 1/7 [K02432]
  TCF7 (133251270): transcription factor 7 [K02620]
  FZD10 (133228732): frizzled 9/10 [K02842]
  FZD9 (133238615): frizzled 9/10 [K02842]
  GSK3B (133237455): glycogen synthase kinase 3 beta [K03083; EC 2.7.11.26]
  WNT1 (133247450): wingless-type MMTV integration site family, member 1 [K03209]
  POLK (133255566): DNA polymerase kappa [K03511; EC 2.7.7.7]
  AXIN2 (133232984): axin 2 [K04385]
  GADD45A (133244445): growth arrest and DNA-damage-inducible protein [K04402]
  GADD45B (133250924): growth arrest and DNA-damage-inducible protein [K04402]
  GADD45G (133253074): growth arrest and DNA-damage-inducible protein [K04402]
  TP53 (133231389): tumor protein p53 [K04451]
  BMP4 (133254724): bone morphogenetic protein 4 [K04662]
  PTCH1 (133253006): patched 1 [K06225]
  SMO (133246402): smoothened [K06226]
  SUFU (133239342): suppressor of fused [K06229]
  GLI3 (133246319): zinc finger protein GLI3 [K06230]
  HHIP (133228557): hedgehog interacting protein [K06231]
  PTCH2 (133245131): patched 2 [K11101]
  SHH (133246692): sonic hedgehog [K11988]
  BAK1 (133236113): Bcl-2 homologous antagonist/killer [K14021]
  GLI1 (133247632): zinc finger protein GLI1 [K16797]
  GLI2 (133261529): zinc finger protein GLI2 [K16798]
  KIF7 (133234185): kinesin family member 7 [K18806]
  BMP2 (133259313): bone morphogenetic protein 2 [K21283]
